Tetrahydrofolate biosynthesis in Halovibrio variabilis

Class: Cofactor biosynthesis. Proteins placed by automatic annotation (unreviewed entries).

Sub-pathway: 2-amino-4-hydroxy-6-hydroxymethyl-7,8-dihydropteridine diphosphate from 7,8-dihydroneopterin triphosphate
Step 3 of 4: dihydroneopterin aldolase (EC 4.1.2.25); 7,8-dihydroneopterin epimerase (EC 5.1.99.8). Genes: folB (HVA01_09510, A0A511UL22)
  7,8-dihydroneopterin = 6-hydroxymethyl-7,8-dihydropterin + glycolaldehyde [RHEA:10540]
  7,8-dihydroneopterin = 7,8-dihydromonapterin [RHEA:45328]

Sub-pathway: 7,8-dihydrofolate from 2-amino-4-hydroxy-6-hydroxymethyl-7,8-dihydropteridine diphosphate and 4-aminobenzoate
Step 1 of 2: dihydropteroate synthase (EC 2.5.1.15). Genes: folP (HVA01_13960, A0A511UMF0)
  (7,8-dihydropterin-6-yl)methyl diphosphate + 4-aminobenzoate = 7,8-dihydropteroate + diphosphate [RHEA:19949]
Step 2 of 2: tetrahydrofolate synthase (EC 6.3.2.17); dihydrofolate synthase (EC 6.3.2.12). Genes: folC (HVA01_29310, A0A511URS7)
  (6S)-5,6,7,8-tetrahydrofolyl-(gamma-L-Glu)(n) + L-glutamate + ATP = (6S)-5,6,7,8-tetrahydrofolyl-(gamma-L-Glu)(n+1) + ADP + phosphate + H(+) [RHEA:10580]
  7,8-dihydropteroate + L-glutamate + ATP = 7,8-dihydrofolate + ADP + phosphate + H(+) [RHEA:23584]
  (6R)-5,10-methylenetetrahydrofolyl-(gamma-L-Glu)(n) + L-glutamate + ATP = (6R)-5,10-methylenetetrahydrofolyl-(gamma-L-Glu)(n+1) + ADP + phosphate + H(+) [RHEA:51912]
  10-formyltetrahydrofolyl-(gamma-L-Glu)(n) + L-glutamate + ATP = 10-formyltetrahydrofolyl-(gamma-L-Glu)(n+1) + ADP + phosphate + H(+) [RHEA:51904]

Sub-pathway: 5,6,7,8-tetrahydrofolate from 7,8-dihydrofolate
Step 1 of 1: dihydrofolate reductase (EC 1.5.1.3). Genes: HVA01_13600 (A0A511UM72)
  (6S)-5,6,7,8-tetrahydrofolate + NADP(+) = 7,8-dihydrofolate + NADPH + H(+) [RHEA:15009]

Not placed at a step:
Other members. Genes: HVA01_00400 (A0A511UII8), folK-2 (HVA01_09520, A0A511UL37), HVA01_13800 (A0A511UM84)
